Xylene degradation in Sutterella megalosphaeroides
Subsystem of 2259134.3 (emmamglass/Bacterial_Pathogens_GENRE_Database), a genome-scale metabolic model of Sutterella megalosphaeroides. It holds 4 reactions and 1 gene.
The model file names no subsystems; reactions are grouped by the subsystem or pathway that their identifiers have in BiGG, VMH, KEGG or MetaCyc, so a group may be only a fragment of its pathway.
Gene identifiers with a prefix, such as hoh:Hoch_5279, appear to be sequence matches in KEGG and can belong to other species.

1. rxn03603 (rxn03603_c), EC 1.14.12.-
   Toluate + NADPH + O2 + H+ -> 4-Methylcyclohexa-3,5-diene-1,2-cis-diol-1-carboxylic acid + NADP  (cytosol)
   Genes: hoh:Hoch_5279

2. rxn03728 (rxn03728_c), EC 1.14.12.-
   o-Toluate + NADH + O2 + H+ -> 1,2-Dihydroxy-6-methylcyclohexa-3,5-dienecarboxylate + NAD  (cytosol)
   Genes: hoh:Hoch_5279

3. benzoate 1,2-dioxygenase (rxn03602_c), EC 1.14.12.-
   NADH + O2 + H+ + Toluate -> 4-Methylcyclohexa-3,5-diene-1,2-cis-diol-1-carboxylic acid + NAD  (cytosol)
   Genes: hoh:Hoch_5279

4. benzoate 1,2-dioxygenase (rxn03936_c), EC 1.14.12.-
   m-toluate + NADH + O2 + H+ -> 1,2-Dihydroxy-3-methylcyclohexa-3,5-dienecarboxylate + NAD  (cytosol)
   Genes: hoh:Hoch_5279